# PSEN1
Organism: Homo sapiens
Modification: phosphorylation
Evidence: text mining, prediction, high-throughput screens or automatic expansion of pathway diagrams; not curated as such by hand; the effect may be indirect
Protein name: Presenilin-1

Proteins and sites reported downstream:
- CTNNB1: Ser45 [REACH, Sparser; PMID 12297048, 18070361]
- GRIA1: Ser863 [REACH; PMID 26455952]